Glyoxylate cycle in Penicillium roqueforti FM164

Class: Carbohydrate metabolism. Proteins placed by automatic annotation (unreviewed entries).

Sub-pathway: (S)-malate from isocitrate
Step 2 of 2: malate synthase (EC 2.3.3.9). Genes: acuE (PROQFM164_S06g000292, W6QN08)
  glyoxylate + acetyl-CoA + H2O = (S)-malate + CoA + H(+) [RHEA:18181]
